Pathway: C5-Branched dibasic acid metabolism - Rhizobium brockwellii
KEGG pathway rbw00660
Organism: Rhizobium brockwellii (Prokaryotes > Bacteria > Alphaproteobacteria > Rhizobium)
Derived from the reference map by orthology, which does not show that the pathway is active here.
Class: Metabolism > Carbohydrate metabolism

[Isoleucine biosynthesis, pyruvate => 2-oxobutanoate (module M00535, partly present)]
Step 1: Pyruvate => (R)-2-Methylmalate. Reaction R07399. No gene is listed for this step.
Step 2: (R)-2-Methylmalate <=> 2-Methylmaleate. (R)-2-Methylmalate <=> 2-Methylmaleate + H2O (R03896, EC 4.2.1.35). Catalysed by 3-isopropylmalate/(R)-2-methylmalate dehydratase large subunit: leuC (RLCC275e_20990); 3-isopropylmalate/(R)-2-methylmalate dehydratase small subunit: leuD (RLCC275e_21690).
Step 3: 2-Methylmaleate <=> D-erythro-3-Methylmalate. 2-Methylmaleate + H2O <=> D-erythro-3-Methylmalate (R03898, EC 4.2.1.35). Catalysed by 3-isopropylmalate/(R)-2-methylmalate dehydratase large subunit: leuC; 3-isopropylmalate/(R)-2-methylmalate dehydratase small subunit: leuD.
Step 4: D-erythro-3-Methylmalate <=> 2-Oxobutanoate. 2-Oxobutanoate + CO2 + NADH + H+ <=> D-erythro-3-Methylmalate + NAD+ (R00994, EC 1.1.1.85). Catalysed by 3-isopropylmalate dehydrogenase: leuB (RLCC275e_21700).

[Further reactions]
  Pyruvate => Parapyruvate. Parapyruvate <=> 2 Pyruvate (R00008, EC 4.1.3.17). Catalysed by 4-hydroxy-4-methyl-2-oxoglutarate aldolase: RLCC275e_32765.
  Pyruvate => (S)-2-Acetolactate. (S)-2-Acetolactate + CO2 <=> 2 Pyruvate (R00226, EC 2.2.1.6). Catalysed by acetolactate synthase I/II/III large subunit: ilvB (RLCC275e_10080), RLCC275e_14095, RLCC275e_14570, RLCC275e_24605; acetolactate synthase I/III small subunit: ilvN (RLCC275e_14090).
  Itaconate <=> Itaconyl-CoA. ATP + Itaconate + CoA <=> ADP + Orthophosphate + Itaconyl-CoA (R02404, EC 6.2.1.5). Catalysed by succinyl-CoA synthetase alpha subunit: sucD (RLCC275e_20380); succinyl-CoA synthetase beta subunit: sucC (RLCC275e_20390).
